Molybdopterin biosynthesis in Halogeometricum rufum

Class: Cofactor biosynthesis. Proteins placed by automatic annotation (unreviewed entries).

Member: GTP 3',8-cyclase (EC 4.1.99.22). Genes: moaA (SAMN04487947_2157, A0A1I6HJQ5)
  GTP + AH2 + S-adenosyl-L-methionine = (8S)-3',8-cyclo-7,8-dihydroguanosine 5'-triphosphate + 5'-deoxyadenosine + L-methionine + A + H(+) [RHEA:49576]
Member: cyclic pyranopterin monophosphate synthase (EC 4.6.1.17). Genes: moaC (SAMN04487947_1749, A0A1I6GWI6)
  (8S)-3',8-cyclo-7,8-dihydroguanosine 5'-triphosphate = cyclic pyranopterin phosphate + diphosphate [RHEA:49580]
Other members. Genes: SAMN04487947_2778 (A0A1I6I2G8), SAMN04487947_2779 (A0A1I6I2H8)
